S-adenosyl-L-methionine biosynthesis in Aquibium carbonis

Class: Amino-acid biosynthesis. Proteins placed by automatic annotation (unreviewed entries).

Other members. Genes: EJC49_04860 (A0A3R9YUN3)
